RNA biosynthesis > transcriptional regulation > transcription factor (PHD)
Lactuca sativa, MapMan bin assignment (PLAZA 5.0)

Identifier: 15.5.29
Parent bin: RNA biosynthesis > transcriptional regulation

Genes assigned to this bin (6):
- Lsat_1_v5_gn_1_61921
- Lsat_1_v5_gn_3_120241
- Lsat_1_v5_gn_3_65760
- Lsat_1_v5_gn_6_71181
- Lsat_1_v5_gn_8_34381
- Lsat_1_v5_gn_8_36300
